16bestgem Ectocarpus crouaniorum 2c MALE, a genome-scale metabolic model of Ectocarpus crouaniorum: subsystems with one or two reactions (part 11 of 12)

spermine and spermidine degradation III
- spermine + dioxygen + H2O -> spermidine + 3-aminopropanal + hydrogen peroxide in the cytosol. poylamine oxidase, encoded by (E_crouaniorum_2c_M_contig10_1254_1) or (E_crouaniorum_2c_M_contig5_13732_1) or (E_crouaniorum_2c_M_contig25_7618_1 and E_crouaniorum_2c_M_contig25_7621_1 and E_crouaniorum_2c_M_contig25_7623_1 and E_crouaniorum_2c_M_contig4_12117_1).

3,5-dimethoxytoluene biosynthesis
- S-adenosyl-L-methionine + orcinol -> H+ + 3-methoxy-5-hydroxytoluene + S-adenosyl-L-homocysteine in the cytosol. RXN-9017, encoded by (E_crouaniorum_2c_M_contig16_3370_1) or (E_crouaniorum_2c_M_contig34_10357_1 and E_crouaniorum_2c_M_contig16_3370_1) or (E_crouaniorum_2c_M_contig34_10357_1).

glutaminyl-tRNAgln biosynthesis via transamidation
- a tRNAGln + L-glutamate + ATP -> AMP + an L-glutamyl-[tRNAGln] + diphosphate in the cytosol. RXN-9386, encoded by E_crouaniorum_2c_M_contig20_5940_1.

oleate biosynthesis IV (anaerobic)
- a (3R)-3-hydroxydodecanoyl-[acp] -> a (2E)-dodec-2-enoyl-[acp] + H2O in the cytosol. (3R)-3-Hydroxybutanoyl-[acyl-carrier-protein] hydro-lyase, encoded by E_crouaniorum_2c_M_contig34_10417_1.

mycobacterial sulfolipid biosynthesis
- a palmitoyl-[acp] + H2O -> palmitate + a soluble [acyl-carrier protein] + H+ in the cytosol. fatty-acyl-ACP hydrolase, encoded by (E_crouaniorum_2c_M_contig23_6996_1) or (E_crouaniorum_2c_M_contig31_9775_1) or (E_crouaniorum_2c_M_contig23_6996_1 and E_crouaniorum_2c_M_contig25_7521_1) or (E_crouaniorum_2c_M_contig25_7521_1).

palmitoleate biosynthesis II (plants and bacteria)
- a palmitoleoyl-[acp] + H2O -> palmitoleate + a soluble [acyl-carrier protein] + H+ in the cytosol. RXN-9550, encoded by (E_crouaniorum_2c_M_contig23_6996_1) or (E_crouaniorum_2c_M_contig31_9775_1) or (E_crouaniorum_2c_M_contig25_7521_1) or (E_crouaniorum_2c_M_contig23_6996_1 and E_crouaniorum_2c_M_contig25_7521_1).

furaneol and mesifurane biosynthesis
- 4-hydroxy-5-methyl-2-methylene-3(2H)-furanone + NAD(P)H + H+ -> furaneol + NAD(P)+ in the cytosol. 4-hydroxy-2,5-dimethylfuran-3(2H)-one:NADP+ oxidoreductase, encoded by E_crouaniorum_2c_M_contig10_1312_1.

homofuraneol biosynthesis
- NADPH + H+ + (2E)-2-ethylidene-4-hydroxy-5-methyl-3(2H)-furanone -> homofuraneol + NADP+ in the cytosol. RXN-9564, encoded by E_crouaniorum_2c_M_contig10_1312_1.

sporopollenin precursors biosynthesis
- stearoyl-CoA + H2O -> H+ + stearate + CoA in the cytosol. fatty-acid-CoA thioesterase (octadecanoate), encoded by (E_crouaniorum_2c_M_contig45_13133_1) or (E_crouaniorum_2c_M_contig23_7104_1).

(5Z)-dodecenoate biosynthesis I
- a (3R)-3-hydroxydecanoyl-[acp] -> a (2E)-dec-2-enoyl-[acp] + H2O in the cytosol. (3R)-3-hydroxydecanoyl-[acyl-carrier protein] hydro-lyase, encoded by E_crouaniorum_2c_M_contig34_10417_1.

linoleate biosynthesis I (plants)
- oleoyl-CoA + a glycerolipid <-> a [glycerolipid]-oleate + CoA in the cytosol. RXN-9670, encoded by (E_crouaniorum_2c_M_contig22_6502_1) or (E_crouaniorum_2c_M_contig10_1347_1) or (E_crouaniorum_2c_M_contig21_6111_1) or (E_crouaniorum_2c_M_contig7_16234_1) or (E_crouaniorum_2c_M_contig54_14809_1) or (E_crouaniorum_2c_M_contig27_8159_1 and E_crouaniorum_2c_M_contig2_5537_1 and E_crouaniorum_2c_M_contig2_5536_1) or (E_crouaniorum_2c_M_contig54_14808_1) or (E_crouaniorum_2c_M_contig34_10477_1).

dimorphecolate biosynthesis
- oleoyl-CoA + a glycerolipid <-> a [glycerolipid]-oleate + CoA in the cytosol. RXN-9670, encoded by (E_crouaniorum_2c_M_contig22_6502_1) or (E_crouaniorum_2c_M_contig10_1347_1) or (E_crouaniorum_2c_M_contig21_6111_1) or (E_crouaniorum_2c_M_contig7_16234_1) or (E_crouaniorum_2c_M_contig54_14809_1) or (E_crouaniorum_2c_M_contig27_8159_1 and E_crouaniorum_2c_M_contig2_5537_1 and E_crouaniorum_2c_M_contig2_5536_1) or (E_crouaniorum_2c_M_contig54_14808_1) or (E_crouaniorum_2c_M_contig34_10477_1).

dimethylsulfoniopropanoate biosynthesis I (Wollastonia)
- dimethyl(3-oxopropyl)sulfanium + H2O + NAD+ -> dimethylsulfoniopropanoate + NADH + 2 H+ in the cytosol. RXN-9758, encoded by (E_crouaniorum_2c_M_contig12_1863_1) or (E_crouaniorum_2c_M_contig33_10093_1) or (E_crouaniorum_2c_M_contig33_10093_1 and E_crouaniorum_2c_M_contig12_1863_1).

dimethylsulfoniopropanoate biosynthesis II (Spartina)
- dimethyl(3-oxopropyl)sulfanium + H2O + NAD+ -> dimethylsulfoniopropanoate + NADH + 2 H+ in the cytosol. RXN-9758, encoded by (E_crouaniorum_2c_M_contig12_1863_1) or (E_crouaniorum_2c_M_contig33_10093_1) or (E_crouaniorum_2c_M_contig33_10093_1 and E_crouaniorum_2c_M_contig12_1863_1).

arsenate detoxification III
- arsenate + glutathione + a reduced glutaredoxin + 2 H+ -> arsenous acid + a [glutaredoxin]-glutathione disulfide + H2O in the cytosol. arsenate reductase (glutaredoxin), encoded by (E_crouaniorum_2c_M_contig48_13549_1) or (E_crouaniorum_2c_M_contig56_15006_1) or (E_crouaniorum_2c_M_contig2_5550_1).

arsenic detoxification (plants)
- arsenate + glutathione + a reduced glutaredoxin + 2 H+ -> arsenous acid + a [glutaredoxin]-glutathione disulfide + H2O in the cytosol. arsenate reductase (glutaredoxin), encoded by (E_crouaniorum_2c_M_contig48_13549_1) or (E_crouaniorum_2c_M_contig56_15006_1) or (E_crouaniorum_2c_M_contig2_5550_1).

3,5-dichlorocatechol degradation
- 2-chloro-cis-dienelactone + H2O -> H+ + 2-chloromaleylacetate in the cytosol. rxn03801, encoded by (E_crouaniorum_2c_M_contig5_14204_1) or (E_crouaniorum_2c_M_contig34_10405_1) or (E_crouaniorum_2c_M_contig20_5888_1) or (E_crouaniorum_2c_M_contig3_9261_1).

3-chlorocatechol degradation I (ortho)
- trans-dienelactone + H2O -> H+ + 2-maleylacetate in the cytosol. 4-carboxymethylenebut-2-en-4-olide lactonohydrolase, encoded by (E_crouaniorum_2c_M_contig3_9261_1) or (E_crouaniorum_2c_M_contig34_10405_1) or (E_crouaniorum_2c_M_contig5_14204_1) or (E_crouaniorum_2c_M_contig20_5888_1).

4,5-dichlorocatechol degradation
- 5-chloro-trans-dienelactone + H2O -> 5-chloromaleylacetate + H+ in the cytosol. RXN-9887, encoded by (E_crouaniorum_2c_M_contig20_5888_1) or (E_crouaniorum_2c_M_contig3_9261_1) or (E_crouaniorum_2c_M_contig34_10405_1) or (E_crouaniorum_2c_M_contig5_14204_1).

3,4,6-trichlorocatechol degradation
- 2,5-dichloro-trans-dienelactone + H2O -> 2,5-dichloromaleylacetate + H+ in the cytosol. 4-carboxymethylenebut-2-en-4-olide lactonohydrolase, encoded by (E_crouaniorum_2c_M_contig3_9261_1) or (E_crouaniorum_2c_M_contig34_10405_1) or (E_crouaniorum_2c_M_contig5_14204_1) or (E_crouaniorum_2c_M_contig20_5888_1).

chlorosalicylate degradation
- dioxygen + NADH + 2 H+ + 4-chlorosalicylate -> 4-chlorocatechol + CO2 + H2O + NAD+ in the cytosol. 4-chlorosalicylate monooxygenase, encoded by (E_crouaniorum_2c_M_contig23_6872_1) or (E_crouaniorum_2c_M_contig2_4977_1) or (E_crouaniorum_2c_M_contig34_10257_1) or (E_crouaniorum_2c_M_contig10_1203_1).
- NADH + 2 H+ + 5-chlorosalicylate + dioxygen -> 4-chlorocatechol + H2O + CO2 + NAD+ in the cytosol. 5-chlorosalicylate 1-monooxygenase, encoded by (E_crouaniorum_2c_M_contig23_6872_1) or (E_crouaniorum_2c_M_contig34_10257_1) or (E_crouaniorum_2c_M_contig2_4977_1) or (E_crouaniorum_2c_M_contig10_1203_1).

CMP-N-acetylneuraminate biosynthesis II (bacteria)
- UDP-N-acetyl-α-D-glucosamine + H2O -> N-acetyl-α-D-mannosamine + UDP + H+ in the cytosol. RXN-9987, encoded by E_crouaniorum_2c_M_contig55_14891_1.

queuosine biosynthesis
- 3 H+ + preQ0 + 2 NADPH -> 2 NADP+ + preQ1 in the cytosol. queuine:NADP+ oxidoreductase, encoded by E_crouaniorum_2c_M_contig26_7837_1.
- a guanine34 in tRNA + preQ1 -> guanine + a 7-aminomethyl-7-deazaguanosine34 in tRNA in the cytosol. Q-insertase, encoded by (E_crouaniorum_2c_M_contig18_4228_1) or (E_crouaniorum_2c_M_contig33_10085_1) or (E_crouaniorum_2c_M_contig4_11603_1).

queuosine biosynthesis III (queuosine salvage)
- a guanine34 in tRNA + preQ1 -> guanine + a 7-aminomethyl-7-deazaguanosine34 in tRNA in the cytosol. Q-insertase, encoded by (E_crouaniorum_2c_M_contig18_4228_1) or (E_crouaniorum_2c_M_contig33_10085_1) or (E_crouaniorum_2c_M_contig4_11603_1).

DIBOA-glucoside biosynthesis
- (1S,2R)-1-C-(indol-3-yl)glycerol 3-phosphate <-> indole + D-glyceraldehyde 3-phosphate in the cytosol. (1S,2R)-1-C-(indol-3-yl)glycerol 3-phosphate, encoded by (E_crouaniorum_2c_M_contig2_5221_1) or (E_crouaniorum_2c_M_contig3_9058_1).

taurine degradation IV
- taurine + 2-oxoglutarate + dioxygen -> H+ + sulfite + 2-aminoacetaldehyde + succinate + CO2 in the cytosol. Taurine, 2-oxoglutarate:O2 oxidoreductase (sulfite-forming), encoded by E_crouaniorum_2c_M_contig18_4319_1.

detoxification of reactive carbonyls in chloroplasts
- H+ + methylglyoxal + NADPH -> hydroxyacetone + NADP+ in the cytosol. aldose reductase (methylglyoxal), encoded by (E_crouaniorum_2c_M_contig25_7508_1) or (E_crouaniorum_2c_M_contig17_3722_1) or (E_crouaniorum_2c_M_contig3_8713_1 and E_crouaniorum_2c_M_contig58_15075_1) or (E_crouaniorum_2c_M_contig30_9486_1) or (E_crouaniorum_2c_M_contig26_7887_1) or (E_crouaniorum_2c_M_contig26_7880_1) or (E_crouaniorum_2c_M_contig34_10366_1 and E_crouaniorum_2c_M_contig25_7508_1) or (E_crouaniorum_2c_M_contig3_8713_1 and E_crouaniorum_2c_M_contig58_15075_1 and E_crouaniorum_2c_M_contig26_7887_1) or (E_crouaniorum_2c_M_contig3_8713_1 and E_crouaniorum_2c_M_contig26_7880_1 and E_crouaniorum_2c_M_contig58_15075_1 and E_crouaniorum_2c_M_contig26_7887_1) or (E_crouaniorum_2c_M_contig20_5829_1) or (E_crouaniorum_2c_M_contig34_10366_1).

methylglyoxal degradation III
- H+ + methylglyoxal + NADPH -> hydroxyacetone + NADP+ in the cytosol. aldose reductase (methylglyoxal), encoded by (E_crouaniorum_2c_M_contig25_7508_1) or (E_crouaniorum_2c_M_contig17_3722_1) or (E_crouaniorum_2c_M_contig3_8713_1 and E_crouaniorum_2c_M_contig58_15075_1) or (E_crouaniorum_2c_M_contig30_9486_1) or (E_crouaniorum_2c_M_contig26_7887_1) or (E_crouaniorum_2c_M_contig26_7880_1) or (E_crouaniorum_2c_M_contig34_10366_1 and E_crouaniorum_2c_M_contig25_7508_1) or (E_crouaniorum_2c_M_contig3_8713_1 and E_crouaniorum_2c_M_contig58_15075_1 and E_crouaniorum_2c_M_contig26_7887_1) or (E_crouaniorum_2c_M_contig3_8713_1 and E_crouaniorum_2c_M_contig26_7880_1 and E_crouaniorum_2c_M_contig58_15075_1 and E_crouaniorum_2c_M_contig26_7887_1) or (E_crouaniorum_2c_M_contig20_5829_1) or (E_crouaniorum_2c_M_contig34_10366_1).

candicidin biosynthesis
- acetyl-CoA + a [carboxyl-carrier protein dimer]-N6-carboxybiotinyl-L-lysine -> malonyl-CoA + a [biotin carboxyl-carrier-protein dimer]-N6-biotinyl-L-lysine in the cytosol. RXN0-5055, encoded by (E_crouaniorum_2c_M_contig22_6530_1) or (E_crouaniorum_2c_M_contig12_1982_1) or (E_crouaniorum_2c_M_contig4_11634_1) or (E_crouaniorum_2c_M_contig6_15207_1) or (E_crouaniorum_2c_M_contig26_7778_1) or (E_crouaniorum_2c_M_contig189_4516_1) or (E_crouaniorum_2c_M_contig1_834_1) or (E_crouaniorum_2c_M_contig5_13937_1) or (E_crouaniorum_2c_M_contig22_6530_1 and E_crouaniorum_2c_M_contig12_1982_1) or (E_crouaniorum_2c_M_contig37_11152_1) or (E_crouaniorum_2c_M_contig17_3858_1) or (E_crouaniorum_2c_M_contig11_1794_1).

lipoate biosynthesis and incorporation II
- a [lipoyl-carrier protein]-L-lysine + octanoate + ATP -> a [lipoyl-carrier protein] N6-octanoyl-L-lysine + AMP + diphosphate + H+ in the cytosol. RXN0-5098, encoded by (E_crouaniorum_2c_M_contig23_7072_1 and E_crouaniorum_2c_M_contig5_14217_1) or (E_crouaniorum_2c_M_contig106_1394_1) or (E_crouaniorum_2c_M_contig39_11569_1) or (E_crouaniorum_2c_M_contig5_13881_1) or (E_crouaniorum_2c_M_contig45_13154_1 and E_crouaniorum_2c_M_contig19_4848_1 and E_crouaniorum_2c_M_contig13_2511_1) or (E_crouaniorum_2c_M_contig34_10296_1) or (E_crouaniorum_2c_M_contig26_7867_1) or (E_crouaniorum_2c_M_contig5_13881_1 and E_crouaniorum_2c_M_contig106_1394_1) or (E_crouaniorum_2c_M_contig55_14871_1) or (E_crouaniorum_2c_M_contig9_17429_1).
- 2 S-adenosyl-L-methionine + a [lipoyl-carrier protein] N6-octanoyl-L-lysine + an [Fe-S] cluster scaffold protein carrying a [4Fe-4S]+2 cluster + 6 H+ + 2 a reduced ferredoxin [iron-sulfur] cluster -> a [lipoyl-carrier protein]-N6-[(R)-dihydrolipoyl]-L-lysine + 2 5'-deoxyadenosine + 2 L-methionine + an [Fe-S] cluster scaffold protein + 2 S2- + 4 Fe2+ + 2 an oxidized ferredoxin [iron-sulfur] cluster in the cytosol. LS, encoded by (E_crouaniorum_2c_M_contig1_441_1) or (E_crouaniorum_2c_M_contig18_4011_1) or (E_crouaniorum_2c_M_contig55_14871_1) or (E_crouaniorum_2c_M_contig81_17119_1) or (E_crouaniorum_2c_M_contig6_15651_1) or (E_crouaniorum_2c_M_contig47_13412_1) or (E_crouaniorum_2c_M_contig59_15194_1) or (E_crouaniorum_2c_M_contig59_15128_1) or (E_crouaniorum_2c_M_contig9_17429_1) or (E_crouaniorum_2c_M_contig6_15699_1) or (E_crouaniorum_2c_M_contig9_17211_1) or (E_crouaniorum_2c_M_contig6_15651_1 and E_crouaniorum_2c_M_contig6_15699_1) or (E_crouaniorum_2c_M_contig9_17211_1 and E_crouaniorum_2c_M_contig81_17119_1 and E_crouaniorum_2c_M_contig59_15128_1) or (E_crouaniorum_2c_M_contig55_14871_1 and E_crouaniorum_2c_M_contig9_17429_1) or (E_crouaniorum_2c_M_contig9_17211_1 and E_crouaniorum_2c_M_contig81_17119_1 and E_crouaniorum_2c_M_contig59_15194_1 and E_crouaniorum_2c_M_contig59_15128_1) or (E_crouaniorum_2c_M_contig7_16537_1) or (E_crouaniorum_2c_M_contig5_14217_1).

cyanuric acid degradation I
- carbamate + 2 H+ -> CO2 + ammonium in the cytosol. cyanase, no gene assigned.

uracil degradation III
- carbamate + 2 H+ -> CO2 + ammonium in the cytosol. cyanase, no gene assigned.

cyanuric acid degradation II
- carbamate + 2 H+ -> CO2 + ammonium in the cytosol. cyanase, no gene assigned.

urea degradation I
- carbamate + 2 H+ -> CO2 + ammonium in the cytosol. cyanase, no gene assigned.

allantoin degradation IV (anaerobic)
- carbamate + 2 H+ -> CO2 + ammonium in the cytosol. cyanase, no gene assigned.

cyanate degradation
- carbamate + 2 H+ -> CO2 + ammonium in the cytosol. cyanase, no gene assigned.
- hydrogencarbonate + H+ <-> CO2 + H2O in the cytosol. Carbonic acid hydro-lyase, encoded by (E_crouaniorum_2c_M_contig44_12868_1) or (E_crouaniorum_2c_M_contig2_5599_1) or (E_crouaniorum_2c_M_contig17_3865_1) or (E_crouaniorum_2c_M_contig21_6146_1) or (E_crouaniorum_2c_M_contig50_14473_1) or (E_crouaniorum_2c_M_contig21_6146_1 and E_crouaniorum_2c_M_contig44_12868_1) or (E_crouaniorum_2c_M_contig56_14971_1 and E_crouaniorum_2c_M_contig14_2883_1 and E_crouaniorum_2c_M_contig66_16020_1 and E_crouaniorum_2c_M_contig2_5599_1 and E_crouaniorum_2c_M_contig66_16019_1) or (E_crouaniorum_2c_M_contig56_14971_1 and E_crouaniorum_2c_M_contig66_16020_1) or (E_crouaniorum_2c_M_contig14_2883_1) or (E_crouaniorum_2c_M_contig66_16019_1) or (E_crouaniorum_2c_M_contig2_5599_1 and E_crouaniorum_2c_M_contig14_2883_1) or (E_crouaniorum_2c_M_contig4_11965_1) or (E_crouaniorum_2c_M_contig2_5599_1 and E_crouaniorum_2c_M_contig14_2883_1 and E_crouaniorum_2c_M_contig56_14971_1 and E_crouaniorum_2c_M_contig66_16020_1).

glycerol-3-phosphate to cytochrome bo oxidase electron transfer
- a ubiquinone + sn-glycerol 3-phosphate -> a ubiquinol + glycerone phosphate in the cytosol. sn-glycerol 3-phosphate:ubiquinone oxidoreductase, encoded by (E_crouaniorum_2c_M_contig4_11901_1) or (E_crouaniorum_2c_M_contig22_6636_1) or (E_crouaniorum_2c_M_contig36_10913_1) or (E_crouaniorum_2c_M_contig4_11891_1) or (E_crouaniorum_2c_M_contig22_6627_1).

4-aminobutanoate degradation III
- succinate semialdehyde + NAD(P)+ + H2O -> NAD(P)H + succinate + 2 H+ in the cytosol. Succinate-semialdehyde:NAD+ oxidoreductase, encoded by (E_crouaniorum_2c_M_contig51_14523_1) or (E_crouaniorum_2c_M_contig14_2767_1).

fucose degradation
- α-L-fucopyranose <-> β-L-fucopyranose in the cytosol. RXN0-5298, encoded by E_crouaniorum_2c_M_contig24_7214_1.

L-fucose degradation II
- α-L-fucopyranose <-> β-L-fucopyranose in the cytosol. RXN0-5298, encoded by E_crouaniorum_2c_M_contig24_7214_1.

NADH to cytochrome bo oxidase electron transfer II
- a ubiquinone + NADH + H+ -> a ubiquinol + NAD+ in the cytosol. NADH dehydrogenase (ubiquinone), encoded by (E_crouaniorum_2c_M_contig117_1852_1) or (E_crouaniorum_2c_M_contig22_6434_1) or (E_crouaniorum_2c_M_contig3_8833_1) or (E_crouaniorum_2c_M_contig11_1425_1) or (E_crouaniorum_2c_M_contig19_4618_1) or (E_crouaniorum_2c_M_contig16_3476_1) or (E_crouaniorum_2c_M_contig42_12698_1) or (E_crouaniorum_2c_M_contig42_12646_1) or (E_crouaniorum_2c_M_contig19_4761_1) or (E_crouaniorum_2c_M_contig15_3177_1) or (E_crouaniorum_2c_M_contig17_3967_1) or (E_crouaniorum_2c_M_contig12_2132_1) or (E_crouaniorum_2c_M_contig117_1847_1) or (E_crouaniorum_2c_M_contig4_12096_1) or (E_crouaniorum_2c_M_contig39_11515_1) or (E_crouaniorum_2c_M_contig6_15601_1) or (E_crouaniorum_2c_M_contig4_11654_1 and E_crouaniorum_2c_M_contig42_12698_1 and E_crouaniorum_2c_M_contig3_8833_1) or (E_crouaniorum_2c_M_contig13_2277_1) or (E_crouaniorum_2c_M_contig4_11654_1) or (E_crouaniorum_2c_M_contig1_672_1) or (E_crouaniorum_2c_M_contig55_14954_1) or (E_crouaniorum_2c_M_contig9_17406_1 and E_crouaniorum_2c_M_contig9_17404_1 and E_crouaniorum_2c_M_contig9_17408_1 and E_crouaniorum_2c_M_contig9_17407_1 and E_crouaniorum_2c_M_contig9_17405_1) or (E_crouaniorum_2c_M_contig21_6297_1) or (E_crouaniorum_2c_M_contig37_11233_1) or (E_crouaniorum_2c_M_contig30_9530_1) or (E_crouaniorum_2c_M_contig24_7220_1).

nitrate reduction VIIIb (dissimilatory)
- a ubiquinone + NADH + H+ -> a ubiquinol + NAD+ in the cytosol. NADH dehydrogenase (ubiquinone), encoded by (E_crouaniorum_2c_M_contig117_1852_1) or (E_crouaniorum_2c_M_contig22_6434_1) or (E_crouaniorum_2c_M_contig3_8833_1) or (E_crouaniorum_2c_M_contig11_1425_1) or (E_crouaniorum_2c_M_contig19_4618_1) or (E_crouaniorum_2c_M_contig16_3476_1) or (E_crouaniorum_2c_M_contig42_12698_1) or (E_crouaniorum_2c_M_contig42_12646_1) or (E_crouaniorum_2c_M_contig19_4761_1) or (E_crouaniorum_2c_M_contig15_3177_1) or (E_crouaniorum_2c_M_contig17_3967_1) or (E_crouaniorum_2c_M_contig12_2132_1) or (E_crouaniorum_2c_M_contig117_1847_1) or (E_crouaniorum_2c_M_contig4_12096_1) or (E_crouaniorum_2c_M_contig39_11515_1) or (E_crouaniorum_2c_M_contig6_15601_1) or (E_crouaniorum_2c_M_contig4_11654_1 and E_crouaniorum_2c_M_contig42_12698_1 and E_crouaniorum_2c_M_contig3_8833_1) or (E_crouaniorum_2c_M_contig13_2277_1) or (E_crouaniorum_2c_M_contig4_11654_1) or (E_crouaniorum_2c_M_contig1_672_1) or (E_crouaniorum_2c_M_contig55_14954_1) or (E_crouaniorum_2c_M_contig9_17406_1 and E_crouaniorum_2c_M_contig9_17404_1 and E_crouaniorum_2c_M_contig9_17408_1 and E_crouaniorum_2c_M_contig9_17407_1 and E_crouaniorum_2c_M_contig9_17405_1) or (E_crouaniorum_2c_M_contig21_6297_1) or (E_crouaniorum_2c_M_contig37_11233_1) or (E_crouaniorum_2c_M_contig30_9530_1) or (E_crouaniorum_2c_M_contig24_7220_1).

NADH to cytochrome bd oxidase electron transfer II
- a ubiquinone + NADH + H+ -> a ubiquinol + NAD+ in the cytosol. NADH dehydrogenase (ubiquinone), encoded by (E_crouaniorum_2c_M_contig117_1852_1) or (E_crouaniorum_2c_M_contig22_6434_1) or (E_crouaniorum_2c_M_contig3_8833_1) or (E_crouaniorum_2c_M_contig11_1425_1) or (E_crouaniorum_2c_M_contig19_4618_1) or (E_crouaniorum_2c_M_contig16_3476_1) or (E_crouaniorum_2c_M_contig42_12698_1) or (E_crouaniorum_2c_M_contig42_12646_1) or (E_crouaniorum_2c_M_contig19_4761_1) or (E_crouaniorum_2c_M_contig15_3177_1) or (E_crouaniorum_2c_M_contig17_3967_1) or (E_crouaniorum_2c_M_contig12_2132_1) or (E_crouaniorum_2c_M_contig117_1847_1) or (E_crouaniorum_2c_M_contig4_12096_1) or (E_crouaniorum_2c_M_contig39_11515_1) or (E_crouaniorum_2c_M_contig6_15601_1) or (E_crouaniorum_2c_M_contig4_11654_1 and E_crouaniorum_2c_M_contig42_12698_1 and E_crouaniorum_2c_M_contig3_8833_1) or (E_crouaniorum_2c_M_contig13_2277_1) or (E_crouaniorum_2c_M_contig4_11654_1) or (E_crouaniorum_2c_M_contig1_672_1) or (E_crouaniorum_2c_M_contig55_14954_1) or (E_crouaniorum_2c_M_contig9_17406_1 and E_crouaniorum_2c_M_contig9_17404_1 and E_crouaniorum_2c_M_contig9_17408_1 and E_crouaniorum_2c_M_contig9_17407_1 and E_crouaniorum_2c_M_contig9_17405_1) or (E_crouaniorum_2c_M_contig21_6297_1) or (E_crouaniorum_2c_M_contig37_11233_1) or (E_crouaniorum_2c_M_contig30_9530_1) or (E_crouaniorum_2c_M_contig24_7220_1).

cis-zeatin biosynthesis
- prenyl diphosphate + an adenosine37 in tRNA -> N6-(3-methylbut-2-en-1-yl)-adenosine37 in tRNA + diphosphate in the cytosol. IPP transferase, encoded by E_crouaniorum_2c_M_contig60_15824_1.

methylphosphonate degradation I
- 5-phospho-α-D-ribose 1,2-cyclic phosphate + H2O -> H+ + α-D-ribose 1,5-bisphosphate in the cytosol. phosphoribosyl 1,2-cyclic phosphodiesterase, encoded by (E_crouaniorum_2c_M_contig12_2206_1) or (E_crouaniorum_2c_M_contig18_4299_1).

proline to cytochrome bo oxidase electron transfer
- a ubiquinone + L-proline -> a ubiquinol + H+ + (S)-1-pyrroline-5-carboxylate in the cytosol. RXN0-7008, encoded by E_crouaniorum_2c_M_contig47_13355_1.

lipoate biosynthesis and incorporation I
- an octanoyl-[acp] + a [lipoyl-carrier protein]-L-lysine -> a [lipoyl-carrier protein] N6-octanoyl-L-lysine + a soluble [acyl-carrier protein] + H+ in the cytosol. LipB, encoded by (E_crouaniorum_2c_M_contig5_14217_1) or (E_crouaniorum_2c_M_contig23_7072_1) or (E_crouaniorum_2c_M_contig51_14629_1) or (E_crouaniorum_2c_M_contig23_7072_1 and E_crouaniorum_2c_M_contig5_14217_1) or (E_crouaniorum_2c_M_contig20_5856_1) or (E_crouaniorum_2c_M_contig5_14158_1).
- 2 S-adenosyl-L-methionine + a [lipoyl-carrier protein] N6-octanoyl-L-lysine + an [Fe-S] cluster scaffold protein carrying a [4Fe-4S]+2 cluster + 6 H+ + 2 a reduced ferredoxin [iron-sulfur] cluster -> a [lipoyl-carrier protein]-N6-[(R)-dihydrolipoyl]-L-lysine + 2 5'-deoxyadenosine + 2 L-methionine + an [Fe-S] cluster scaffold protein + 2 S2- + 4 Fe2+ + 2 an oxidized ferredoxin [iron-sulfur] cluster in the cytosol. LS, encoded by (E_crouaniorum_2c_M_contig1_441_1) or (E_crouaniorum_2c_M_contig18_4011_1) or (E_crouaniorum_2c_M_contig55_14871_1) or (E_crouaniorum_2c_M_contig81_17119_1) or (E_crouaniorum_2c_M_contig6_15651_1) or (E_crouaniorum_2c_M_contig47_13412_1) or (E_crouaniorum_2c_M_contig59_15194_1) or (E_crouaniorum_2c_M_contig59_15128_1) or (E_crouaniorum_2c_M_contig9_17429_1) or (E_crouaniorum_2c_M_contig6_15699_1) or (E_crouaniorum_2c_M_contig9_17211_1) or (E_crouaniorum_2c_M_contig6_15651_1 and E_crouaniorum_2c_M_contig6_15699_1) or (E_crouaniorum_2c_M_contig9_17211_1 and E_crouaniorum_2c_M_contig81_17119_1 and E_crouaniorum_2c_M_contig59_15128_1) or (E_crouaniorum_2c_M_contig55_14871_1 and E_crouaniorum_2c_M_contig9_17429_1) or (E_crouaniorum_2c_M_contig9_17211_1 and E_crouaniorum_2c_M_contig81_17119_1 and E_crouaniorum_2c_M_contig59_15194_1 and E_crouaniorum_2c_M_contig59_15128_1) or (E_crouaniorum_2c_M_contig7_16537_1) or (E_crouaniorum_2c_M_contig5_14217_1).

guaiacol biosynthesis
- S-adenosyl-L-methionine + catechol -> guaiacol + S-adenosyl-L-homocysteine + H+ in the cytosol. catecho O-methyltransferase, encoded by (E_crouaniorum_2c_M_contig34_10357_1 and E_crouaniorum_2c_M_contig16_3370_1) or (E_crouaniorum_2c_M_contig16_3370_1) or (E_crouaniorum_2c_M_contig34_10357_1).

actinorhodin biosynthesis
- a 3,5,7,9,11,13,15-hepta-oxo-hexadecanoyl-[PKS-acp] + NADPH + H+ -> 9-hydroxy-3,5,7,11,13,15-hexaoxohexadecanoyl-[PKS-acp] + NADP+ in the cytosol. RXN1A0-6303, encoded by (E_crouaniorum_2c_M_contig1_775_1) or (E_crouaniorum_2c_M_contig34_10521_1) or (E_crouaniorum_2c_M_contig30_9486_1) or (E_crouaniorum_2c_M_contig59_15145_1) or (E_crouaniorum_2c_M_contig3_8713_1 and E_crouaniorum_2c_M_contig26_7880_1 and E_crouaniorum_2c_M_contig58_15075_1 and E_crouaniorum_2c_M_contig26_7887_1) or (E_crouaniorum_2c_M_contig2_5674_1 and E_crouaniorum_2c_M_contig2_5199_1) or (E_crouaniorum_2c_M_contig2_5122_1) or (E_crouaniorum_2c_M_contig17_3722_1).

delta-carotene biosynthesis
- all-trans-lycopene -> δ-carotene in the cytosol. rxn04772, encoded by E_crouaniorum_2c_M_contig11_1506_1.
- δ-carotene -> α-carotene in the cytosol. rxn04771, encoded by E_crouaniorum_2c_M_contig11_1506_1.

lutein biosynthesis
- δ-carotene -> α-carotene in the cytosol. rxn04771, encoded by E_crouaniorum_2c_M_contig11_1506_1.

okenone biosynthesis
- all-trans-lycopene -> γ-carotene in the cytosol. rxn03646, encoded by E_crouaniorum_2c_M_contig11_1506_1.

chlorobactene biosynthesis
- all-trans-lycopene -> γ-carotene in the cytosol. rxn03646, encoded by E_crouaniorum_2c_M_contig11_1506_1.

beta-carotene biosynthesis
- all-trans-lycopene -> γ-carotene in the cytosol. rxn03646, encoded by E_crouaniorum_2c_M_contig11_1506_1.
- γ-carotene -> β-carotene in the cytosol. rxn11574, encoded by E_crouaniorum_2c_M_contig11_1506_1.

isorenieratene biosynthesis I (actinobacteria)
- all-trans-lycopene -> γ-carotene in the cytosol. rxn03646, encoded by E_crouaniorum_2c_M_contig11_1506_1.
- γ-carotene -> β-carotene in the cytosol. rxn11574, encoded by E_crouaniorum_2c_M_contig11_1506_1.

chlorophyll a biosynthesis III
- chlorophyllide a + phytyl diphosphate + H+ <-> chlorophyll a + diphosphate in the cytosol. chlorophyllide-a:phytyl-diphosphate phytyltransferase, encoded by E_crouaniorum_2c_M_contig9_17652_1.

succinate to plastoquinol oxidase
- succinate [extracellular] + a plastoquinone [cytosol] -> fumarate [extracellular] + a plastoquinol [cytosol]. succinate dehydrogenase (ubiquinone), encoded by (E_crouaniorum_2c_M_contig2_5692_1) or (E_crouaniorum_2c_M_contig5_13724_1) or (E_crouaniorum_2c_M_contig16_3346_1) or (E_crouaniorum_2c_M_contig19_4624_1) or (E_crouaniorum_2c_M_contig36_10946_1).

lipid IVA biosynthesis (2,3-diamino-2,3-dideoxy-D-glucopyranose-containing)
- dephospho-lipid IVA (Brucella) + ATP -> lipid IVA (Brucella) + ADP + H+ in the cytosol. RXN2B4Q-53, encoded by E_crouaniorum_2c_M_contig16_3539_1.

lipid IVA biosynthesis (H. pylori)
- lipid A disaccharide (H. pylori) + ATP -> lipid IVA (H. pylori) + ADP + H+ in the cytosol. RXN2DNV-3, encoded by E_crouaniorum_2c_M_contig16_3539_1.

serotonin and melatonin biosynthesis
- 5-hydroxy-L-tryptophan + H+ -> serotonin + CO2 in the cytosol. 5-hydroxytryptophan decarboxylase, encoded by (E_crouaniorum_2c_M_contig60_15776_1 and E_crouaniorum_2c_M_contig60_15775_1) or (E_crouaniorum_2c_M_contig23_7071_1) or (E_crouaniorum_2c_M_contig9_17419_1) or (E_crouaniorum_2c_M_contig6_15261_1) or (E_crouaniorum_2c_M_contig60_15776_1) or (E_crouaniorum_2c_M_contig60_15775_1).

ergosterol biosynthesis I
- S-adenosyl-L-methionine + zymosterol -> H+ + S-adenosyl-L-homocysteine + fecosterol in the cytosol. S-Adenosyl-L-methionine:zymosterol C-methyltransferase, encoded by (E_crouaniorum_2c_M_contig2_5407_1) or (E_crouaniorum_2c_M_contig2_5424_1) or (E_crouaniorum_2c_M_contig2_5424_1 and E_crouaniorum_2c_M_contig2_5407_1).
- episterol + dioxygen + 2 a ferrocytochrome b5 + 2 H+ -> ergosta-5,7,24(28)-trien-3β-ol + 2 H2O + 2 a ferricytochrome b5 in the cytosol. C-5 sterol desaturase, encoded by (E_crouaniorum_2c_M_contig18_4009_1) or (E_crouaniorum_2c_M_contig5_14034_1).

salidroside biosynthesis
- H+ + (4-hydroxyphenyl)acetaldehyde + NADH -> NAD+ + 4-tyrosol in the cytosol. 4-Hydroxyphenylethanol:NAD+ oxidoreductase, encoded by (E_crouaniorum_2c_M_contig6_15369_1) or (E_crouaniorum_2c_M_contig17_3766_1).
- L-tyrosine + H+ -> tyramine + CO2 in the cytosol. L-Tyrosine carboxy-lyase, encoded by (E_crouaniorum_2c_M_contig60_15776_1) or (E_crouaniorum_2c_M_contig9_17419_1) or (E_crouaniorum_2c_M_contig23_7071_1) or (E_crouaniorum_2c_M_contig60_15775_1) or (E_crouaniorum_2c_M_contig60_15776_1 and E_crouaniorum_2c_M_contig60_15775_1) or (E_crouaniorum_2c_M_contig6_15261_1).

catecholamine biosynthesis
- H+ + L-dopa -> dopamine + CO2 in the cytosol. 3-Hydroxy-L-tyrosine carboxy-lyase, encoded by (E_crouaniorum_2c_M_contig60_15776_1) or (E_crouaniorum_2c_M_contig23_7071_1) or (E_crouaniorum_2c_M_contig9_17419_1) or (E_crouaniorum_2c_M_contig60_15776_1 and E_crouaniorum_2c_M_contig60_15775_1) or (E_crouaniorum_2c_M_contig60_15775_1) or (E_crouaniorum_2c_M_contig6_15261_1).

betaxanthin biosynthesis (via dopamine)
- H+ + L-dopa -> dopamine + CO2 in the cytosol. 3-Hydroxy-L-tyrosine carboxy-lyase, encoded by (E_crouaniorum_2c_M_contig60_15776_1) or (E_crouaniorum_2c_M_contig23_7071_1) or (E_crouaniorum_2c_M_contig9_17419_1) or (E_crouaniorum_2c_M_contig60_15776_1 and E_crouaniorum_2c_M_contig60_15775_1) or (E_crouaniorum_2c_M_contig60_15775_1) or (E_crouaniorum_2c_M_contig6_15261_1).

L-dopa degradation II (bacterial)
- H+ + L-dopa -> dopamine + CO2 in the cytosol. 3-Hydroxy-L-tyrosine carboxy-lyase, encoded by (E_crouaniorum_2c_M_contig60_15776_1) or (E_crouaniorum_2c_M_contig23_7071_1) or (E_crouaniorum_2c_M_contig9_17419_1) or (E_crouaniorum_2c_M_contig60_15776_1 and E_crouaniorum_2c_M_contig60_15775_1) or (E_crouaniorum_2c_M_contig60_15775_1) or (E_crouaniorum_2c_M_contig6_15261_1).

betaxanthin biosynthesis
- H+ + L-dopa -> dopamine + CO2 in the cytosol. 3-Hydroxy-L-tyrosine carboxy-lyase, encoded by (E_crouaniorum_2c_M_contig60_15776_1) or (E_crouaniorum_2c_M_contig23_7071_1) or (E_crouaniorum_2c_M_contig9_17419_1) or (E_crouaniorum_2c_M_contig60_15776_1 and E_crouaniorum_2c_M_contig60_15775_1) or (E_crouaniorum_2c_M_contig60_15775_1) or (E_crouaniorum_2c_M_contig6_15261_1).
- S-adenosyl-L-methionine + dopamine -> H+ + S-adenosyl-L-homocysteine + 3-methoxytyramine in the cytosol. S-Adenosyl-L-methionine:catechol O-methyltransferase, encoded by (E_crouaniorum_2c_M_contig34_10357_1 and E_crouaniorum_2c_M_contig16_3370_1) or (E_crouaniorum_2c_M_contig16_3370_1) or (E_crouaniorum_2c_M_contig34_10357_1).

hypotaurine degradation
- acetaldehyde + H2O + NAD+ -> acetate + NADH + 2 H+ in the cytosol. Acetaldehyde:NAD+ oxidoreductase, encoded by (E_crouaniorum_2c_M_contig5_13937_1) or (E_crouaniorum_2c_M_contig33_10093_1 and E_crouaniorum_2c_M_contig12_1863_1) or (E_crouaniorum_2c_M_contig13_2346_1) or (E_crouaniorum_2c_M_contig1_834_1) or (E_crouaniorum_2c_M_contig33_10093_1) or (E_crouaniorum_2c_M_contig32_9974_1) or (E_crouaniorum_2c_M_contig12_1863_1) or (E_crouaniorum_2c_M_contig22_6650_1) or (E_crouaniorum_2c_M_contig4_11634_1) or (E_crouaniorum_2c_M_contig12_2088_1) or (E_crouaniorum_2c_M_contig51_14523_1) or (E_crouaniorum_2c_M_contig15_3127_1) or (E_crouaniorum_2c_M_contig9_17365_1).

sterol biosynthesis (methylotrophs)
- 4,4-dimethyl-5-α-cholesta-8,14,24-trien-3-β-ol + NADPH + H+ -> 14-demethyllanosterol + NADP+ in the cytosol. 14-demethyllanosterol Δ14 reductase, encoded by (E_crouaniorum_2c_M_contig51_14514_1) or (E_crouaniorum_2c_M_contig4_12105_1).

backdoor pathway of androgen biosynthesis
- 17α-hydroxypregn-5-ene-3,20-dione <-> 17-α-hydroxyprogesterone in the cytosol. 17-hydroxyprogesterone isomerase, encoded by E_crouaniorum_2c_M_contig4_12239_1.
- pregn-5-ene-3,20-dione -> progesterone in the cytosol. progesterone isomerase, encoded by E_crouaniorum_2c_M_contig4_12239_1.

progesterone biosynthesis
- pregn-5-ene-3,20-dione -> progesterone in the cytosol. progesterone isomerase, encoded by E_crouaniorum_2c_M_contig4_12239_1.

androgen biosynthesis
- androst-5-ene-3,17-dione -> androstenedione in the cytosol. 5-androstene-3,17-dione delta5-delta4-isomerase, encoded by E_crouaniorum_2c_M_contig4_12239_1.

aspirin triggered resolvin E biosynthesis
- (7E,9E,11Z,14Z,18R,16E)-(5S,6S)-5,6-epoxyicosa-15-hydroxy-7,9,11,14,18-pentaenoate + H2O -> resolvin E1 in the cytosol. RXN66-496, encoded by (E_crouaniorum_2c_M_contig39_11522_1) or (E_crouaniorum_2c_M_contig60_15824_1).

L-phenylalanine degradation I (aerobic)
- L-phenylalanine + dioxygen + a 5,6,7,8-tetrahydropteridine -> L-tyrosine + a 4a-hydroxytetrahydropteridine in the cytosol. phenylalanine 4-monooxygenase, encoded by E_crouaniorum_2c_M_contig25_7571_1.

L-tyrosine biosynthesis IV
- L-phenylalanine + dioxygen + a 5,6,7,8-tetrahydropteridine -> L-tyrosine + a 4a-hydroxytetrahydropteridine in the cytosol. phenylalanine 4-monooxygenase, encoded by E_crouaniorum_2c_M_contig25_7571_1.

nicotine degradation IV
- (S)-nicotine + NADPH + dioxygen -> H2O + trans-(S)-nicotine N1'-oxide + NADP+ in the cytosol. RXN66-81, encoded by (E_crouaniorum_2c_M_contig5_14111_1) or (E_crouaniorum_2c_M_contig2_5624_1) or (E_crouaniorum_2c_M_contig18_4227_1) or (E_crouaniorum_2c_M_contig5_14112_1) or (E_crouaniorum_2c_M_contig5_14112_1 and E_crouaniorum_2c_M_contig5_14111_1) or (E_crouaniorum_2c_M_contig34_10486_1) or (E_crouaniorum_2c_M_contig34_10346_1) or (E_crouaniorum_2c_M_contig14_2666_1) or (E_crouaniorum_2c_M_contig34_10486_1 and E_crouaniorum_2c_M_contig34_10346_1) or (E_crouaniorum_2c_M_contig13_2258_1) or (E_crouaniorum_2c_M_contig2_5623_1).

aromatic biogenic amine degradation (bacteria)
- 3,4-dihydroxyphenylacetaldehyde + NAD+ + H2O -> 2 H+ + (3,4-dihydroxyphenyl)acetate + NADH in the cytosol. 3,4-Dihydroxyphenylacetaldehyde:NAD+ oxidoreductase, encoded by (E_crouaniorum_2c_M_contig1_834_1) or (E_crouaniorum_2c_M_contig5_13937_1) or (E_crouaniorum_2c_M_contig33_10093_1 and E_crouaniorum_2c_M_contig12_1863_1) or (E_crouaniorum_2c_M_contig13_2346_1) or (E_crouaniorum_2c_M_contig4_11634_1) or (E_crouaniorum_2c_M_contig32_9974_1).

indole-3-acetate biosynthesis I
- dioxygen + H+ + (indol-3-yl)pyruvate + NADPH -> (indol-3-yl)acetate + CO2 + NADP+ + H2O in the cytosol. indole-3-pyruvate monooxygenase, encoded by E_crouaniorum_2c_M_contig2_5623_1.

indole-3-acetate biosynthesis III (bacteria)
- (indol-3-yl)acetamide + H2O -> (indol-3-yl)acetate + ammonium in the cytosol. Indole-3-acetamide amidohydrolase, encoded by (E_crouaniorum_2c_M_contig35_10541_1) or (E_crouaniorum_2c_M_contig1_748_1) or (E_crouaniorum_2c_M_contig9_17478_1).

indole-3-acetate biosynthesis IV (bacteria)
- (indol-3-yl)acetamide + H2O -> (indol-3-yl)acetate + ammonium in the cytosol. Indole-3-acetamide amidohydrolase, encoded by (E_crouaniorum_2c_M_contig35_10541_1) or (E_crouaniorum_2c_M_contig1_748_1) or (E_crouaniorum_2c_M_contig9_17478_1).

cuticular wax biosynthesis
- a very-long-chain fatty alcohol + a long-chain fatty acyl-CoA -> a very-long-chain alcohol--long-chain acyl wax ester + CoA in the cytosol. RXNQT-4193, encoded by (E_crouaniorum_2c_M_contig11_1737_1) or (E_crouaniorum_2c_M_contig11_1752_1) or (E_crouaniorum_2c_M_contig58_15069_1) or (E_crouaniorum_2c_M_contig26_7941_1) or (E_crouaniorum_2c_M_contig18_4304_1) or (E_crouaniorum_2c_M_contig56_15016_1) or (E_crouaniorum_2c_M_contig11_1733_1).

superpathway of methylsalicylate metabolism
- methylsalicylate + H2O -> H+ + salicylate + methanol in the cytosol. RXNQT-4366, encoded by (E_crouaniorum_2c_M_contig3_9030_1) or (E_crouaniorum_2c_M_contig1_692_1).

S-adenosyl-L-methionine biosynthesis
- ATP + L-methionine + H2O -> S-adenosyl-L-methionine + phosphate + diphosphate in the cytosol. ATP:L-methione S-adenosyltransferase, encoded by E_crouaniorum_2c_M_contig21_6382_1.

salicylate degradation I
- salicylate + dioxygen + NADH + 2 H+ -> catechol + CO2 + H2O + NAD+ in the cytosol. salicylate,NADH:oxygen oxidoreductase (1-hydroxylating,, encoded by (E_crouaniorum_2c_M_contig23_6872_1) or (E_crouaniorum_2c_M_contig34_10257_1) or (E_crouaniorum_2c_M_contig2_4977_1) or (E_crouaniorum_2c_M_contig10_1203_1).